MapMan bin: Protein modification > phosphorylation > protein serine/threonine phosphatase superfamily > PPP Fe-Zn-dependent phosphatase families
Species: Coffea canephora
Database: MapMan bin assignment (PLAZA 5.0)
Identifier: 18.4.25.1
Parent bin: Protein modification > phosphorylation > protein serine/threonine phosphatase superfamily
Child terms with annotated genes: Protein modification > phosphorylation > protein serine/threonine phosphatase superfamily > PPP Fe-Zn-dependent phosphatase families > PP1-class phosphatase (5); Protein modification > phosphorylation > protein serine/threonine phosphatase superfamily > PPP Fe-Zn-dependent phosphatase families > PP2A-class  phosphatase complexes (16); Protein modification > phosphorylation > protein serine/threonine phosphatase superfamily > PPP Fe-Zn-dependent phosphatase families > PP4-class phosphatase complex (3); Protein modification > phosphorylation > protein serine/threonine phosphatase superfamily > PPP Fe-Zn-dependent phosphatase families > PP5-class phosphatase (1); Protein modification > phosphorylation > protein serine/threonine phosphatase superfamily > PPP Fe-Zn-dependent phosphatase families > PP6-class phosphatase (1); Protein modification > phosphorylation > protein serine/threonine phosphatase superfamily > PPP Fe-Zn-dependent phosphatase families > PP7-class phosphatase (2); Protein modification > phosphorylation > protein serine/threonine phosphatase superfamily > PPP Fe-Zn-dependent phosphatase families > PPKL-class phosphatase (BSU/BSL) (2); Protein modification > phosphorylation > protein serine/threonine phosphatase superfamily > PPP Fe-Zn-dependent phosphatase families > Shewanella-like phosphatase (SLP) (2)

Protein modification > phosphorylation > protein serine/threonine phosphatase superfamily > PPP Fe-Zn-dependent phosphatase families > PP1-class phosphatase (5):
Cc02_g34320, Cc02_g07280, Cc02_g08990, Cc03_g05440, Cc01_g13460

Protein modification > phosphorylation > protein serine/threonine phosphatase superfamily > PPP Fe-Zn-dependent phosphatase families > PP2A-class  phosphatase complexes (16):
Cc09_g10340 Cc05_g03200 Cc07_g00390 Cc02_g26810 Cc11_g16430 Cc00_g34030 Cc02_g08790 Cc03_g02140 Cc01_g02510 Cc04_g07250 Cc00_g28590 Cc04_g02130 Cc04_g12250 Cc11_g10380 Cc08_g08350 Cc11_g13900

Protein modification > phosphorylation > protein serine/threonine phosphatase superfamily > PPP Fe-Zn-dependent phosphatase families > PP4-class phosphatase complex (3):
- Cc02_g00390
- Cc03_g01010
- Cc05_g14380

Protein modification > phosphorylation > protein serine/threonine phosphatase superfamily > PPP Fe-Zn-dependent phosphatase families > PP5-class phosphatase (1):
Cc05_g09190

Protein modification > phosphorylation > protein serine/threonine phosphatase superfamily > PPP Fe-Zn-dependent phosphatase families > PP6-class phosphatase (1):
- Cc00_g02790

Protein modification > phosphorylation > protein serine/threonine phosphatase superfamily > PPP Fe-Zn-dependent phosphatase families > PP7-class phosphatase (2):
- Cc03_g15950
- Cc07_g12260

Protein modification > phosphorylation > protein serine/threonine phosphatase superfamily > PPP Fe-Zn-dependent phosphatase families > PPKL-class phosphatase (BSU/BSL) (2):
Cc01_g07810, Cc01_g20060

Protein modification > phosphorylation > protein serine/threonine phosphatase superfamily > PPP Fe-Zn-dependent phosphatase families > Shewanella-like phosphatase (SLP) (2):
- Cc01_g14820
- Cc03_g14310
